# Cell cycle organisation > mitosis and meiosis > meiotic recombination > meiotic initiation > transcription factor (MMD1/DUET)

Organism: Anthoceros agrestis
Source: MapMan bin assignment (PLAZA 5.0)

Genes assigned to this bin (2):
- AagrBONN_evm.TU.Sc2ySwM_362.680
- AagrBONN_evm.TU.Sc2ySwM_362.679

Identifier: 13.3.5.1.3
Parent bin: Cell cycle organisation > mitosis and meiosis > meiotic recombination > meiotic initiation
